DTMP biosynthesis via salvage pathway in Actibacterium atlanticum

Class: Pyrimidine metabolism. Proteins placed by automatic annotation (unreviewed entries).

Sub-pathway: dTMP from thymine
Step 1 of 2: thymidine phosphorylase (EC 2.4.2.4); pyrimidine-nucleoside phosphorylase (EC 2.4.2.2). Genes: deoA (ATO10_09393, A0A058ZLG2)
  thymidine + phosphate = 2-deoxy-alpha-D-ribose 1-phosphate + thymine [RHEA:16037]
